Pathway: Cyanoamino acid metabolism - Corynebacterium liangguodongii
KEGG pathway clia00460
Organism: Corynebacterium liangguodongii (Prokaryotes > Bacteria > Actinomycetota > Corynebacterium)
Projected from a reference pathway through KEGG orthologs, so not all of it need apply to this organism.
Class: Metabolism > Metabolism of other amino acids

## Reactions
  Formamide => Ammonia. Formamide + H2O <=> Formate + Ammonia (R00524, EC 3.5.1.49). Catalysed by formamidase: C3E79_08055.
  L-Asparagine => L-Aspartate. L-Asparagine + H2O <=> L-Aspartate + Ammonia (R00485, EC 3.5.1.1). Catalysed by L-asparaginase: C3E79_07490.
  Glycine <=> L-Serine. 5,10-Methylenetetrahydrofolate + Glycine + H2O <=> Tetrahydrofolate + L-Serine (R00945, EC 2.1.2.1). Catalysed by glycine hydroxymethyltransferase: C3E79_03900.
